Carbohydrate-active enzymes of one genome, by CAZy family (locus or protein name [GenBank protein]).
Glycoside Hydrolases (GH) in 37 proteins; GlycosylTransferases (GT) in 26 proteins; Polysaccharide Lyases (PL) in 1 proteins; Carbohydrate Esterases (CE) in 2 proteins; Carbohydrate-Binding Modules (CBM) in 7 proteins

GH1 (4): SSUSC84_1883 [CAZ52659.1]; SSUSC84_0168 [CAZ50946.1]; SSUSC84_1338 [CAZ52114.1]; SSUSC84_0936 (LacG) [CAZ51712.1]
GH2 (1): SSUSC84_1044 (UidA) [CAZ51820.1]
GH3 (4): SSUSC84_1947 [CAZ52723.1]; SSUSC84_1036 [CAZ51812.1]; SSUSC84_1037 [CAZ51813.1]; SSUSC84_1945 [CAZ52721.1]
GH4 (1): SSUSC84_1884 [CAZ52660.1]
GH13 (3): SSUSC84_0205 (TreA) [CAZ50983.1]; SSUSC84_1398 (DexB) [CAZ52174.1]; SSUSC84_1399 [CAZ52175.1]
GH16+GH20 (1): SSUSC84_0561 [CAZ51339.1]
GH20 (1): SSUSC84_1733 (GcnA) [CAZ52509.1]
GH23 (2): SC84_13 [ABR19662.1]; SSUSC84_0759 [CAZ51537.1]
GH25 (1): SSUSC84_0459 [CAZ51237.1]
GH32 (2): SSUSC84_1202 [CAZ51978.1]; SSUSC84_1644 (ScrB) [CAZ52420.1]
GH35 (1): SSUSC84_0387 [CAZ51165.1]
GH36 (2): SSUSC84_1403 (AgA) [CAZ52179.1]; SSUSC84_0160 [CAZ50938.1]
GH38 (1): SSUSC84_1735 [CAZ52511.1]
GH77 (2): SSUSC84_0339 (MalM) [CAZ51117.1]; SSUSC84_1932 (MalQ) [CAZ52708.1]
GH85+CBM32 (1): SSUSC84_1738 [CAZ52514.1]
GH88 (1): SSUSC84_1092 (UgL) [CAZ51868.1]
GH92 (1): SSUSC84_1737 [CAZ52513.1]
GH125 (1): SSUSC84_1736 [CAZ52512.1]
GH136 (1): SSUSC84_0192 [CAZ50970.1]
GH170 (1): SSUSC84_1882 [CAZ52658.1]
GH185 (1): SSUSC84_0191 [CAZ50969.1]
GT2 (9): SSUSC84_1156 [CAZ51932.1]; SSUSC84_0909 [CAZ51685.1]; SSUSC84_1146 [CAZ51922.1]; SSUSC84_1707 [CAZ52483.1]; SSUSC84_0510 (Csp2K) [CAZ51288.1]; SSUSC84_1149 [CAZ51925.1]; SSUSC84_1944 [CAZ52720.1]; SSUSC84_0295 (fragment) [CAZ51073.1]; SSUSC84_0509 (Cps2J) [CAZ51287.1]
GT4 (7): SSUSC84_0505 (Cps2F) [CAZ51283.1]; SSUSC84_1233 [CAZ52009.1]; SSUSC84_1148 [CAZ51924.1]; SSUSC84_1157 [CAZ51933.1]; SSUSC84_0506 (Csp2G) [CAZ51284.1]; SSUSC84_1232 [CAZ52008.1]; SSUSC84_1147 [CAZ51923.1]
GT5 (1): SSUSC84_0918 (GlgA) [CAZ51694.1]
GT8 (1): SSUSC84_1150 [CAZ51926.1]
GT28 (1): SSUSC84_0415 (MurG) [CAZ51193.1]
GT35 (1): SSUSC84_0340 (GlgP) [CAZ51118.1]
GT51 (3): SSUSC84_0356 (Pbp1A) [CAZ51134.1]; SSUSC84_0116 (Pbp1B) [CAZ50893.1]; SSUSC84_1799 (Pbp2A) [CAZ52575.1]
GT119 (2): SSUSC84_0462 (FtsW) [CAZ51240.1]; SSUSC84_1359 [CAZ52135.1]
GTnc (1): SSUSC84_1144 [CAZ51920.1]
PL12 (1): SSUSC84_1086 [CAZ51862.1]
CE4 (1): SSUSC84_1477 (PgdA) [CAZ52253.1]
CE9 (1): SSUSC84_1129 [CAZ51905.1]
CBM41+CBM41+GH13+CBM41+CBM41+CBM48+GH13 (1): SSUSC84_1871 [CAZ52647.1]
CBM48+GH13 (1): SSUSC84_0919 (GlgB) [CAZ51695.1]
CBM50 (1): SSUSC84_1968 [CAZ52744.1]
CBM68+CBM48+GH13 (1): SSUSC84_1938 [CAZ52714.1]

Name of this entry: Streptococcus suis SC84.